D-alanine biosynthesis in Devosia crocina

Class: Amino-acid biosynthesis. Proteins placed by automatic annotation (unreviewed entries).

Sub-pathway: D-alanine from L-alanine
Step 1 of 1: alanine racemase (EC 5.1.1.1). Genes: SAMN05216456_2125 (A0A1I7NL57)
  L-alanine = D-alanine [RHEA:20249]
